# Lipid metabolism > galactolipid and sulfolipid biosynthesis > phosphatidate phosphatase

Organism: Carpinus fangiana
Source: MapMan bin assignment (PLAZA 5.0)

Genes assigned to this bin (2):
- Cfa017457
- Cfa023080

Identifier: 5.3.1
Parent bin: Lipid metabolism > galactolipid and sulfolipid biosynthesis
